Threonine and Lysine Metabolism in Caenibacillus caldisaponilyticus B157
Subsystem of EMBL GEMs Caenibacillus caldisaponilyticus B157, a genome-scale metabolic model of Caenibacillus caldisaponilyticus B157. It holds 13 reactions and 14 genes.
The model file names no subsystems; reactions are grouped by the subsystem or pathway that their identifiers have in BiGG, VMH, KEGG or MetaCyc, so a group may be only a fragment of its pathway.

1. Aspartate kinase, EC 2.7.2.4
   L-Aspartate + ATP <-> 4-Phospho-L-aspartate + ADP  (cytosol)
   Genes: WP_077615473.1 or WP_077615824.1

2. Aspartate-semialdehyde dehydrogenase, EC 1.2.1.11
   L-Aspartate 4-semialdehyde + NADP+ + Phosphate <-> 4-Phospho-L-aspartate + H+ + NADPH  (cytosol)
   Genes: WP_077615825.1

3. Homoserine dehydrogenase (NADPH), EC 1.1.1.3
   L-Homoserine + NADP+ <-> L-Aspartate 4-semialdehyde + H+ + NADPH  (cytosol)
   Genes: WP_077615256.1

4. Dihydrodipicolinate synthase
   L-Aspartate 4-semialdehyde + Pyruvate -> 2,3-Dihydrodipicolinate + H+ + 2 H2O  (cytosol)
   Genes: WP_077615832.1

5. Dihydrodipicolinate reductase (NADPH), EC 1.3.1.26
   2,3-Dihydrodipicolinate + H+ + NADPH -> NADP+ + 2,3,4,5-Tetrahydrodipicolinate  (cytosol)
   Genes: WP_077616336.1

6. Tetrahydrodipicolinate succinylase, EC 2.3.1.117
   H2O + Succinyl-CoA + 2,3,4,5-Tetrahydrodipicolinate -> CoA + N-Succinyl-2-L-amino-6-oxoheptanedioate  (cytosol)
   Genes: WP_077613992.1

7. Succinyldiaminopimelate transaminase, EC 2.6.1.17
   2-Oxoglutarate + N-Succinyl-LL-2,6-diaminoheptanedioate <-> L-Glutamate + N-Succinyl-2-L-amino-6-oxoheptanedioate  (cytosol)
   Genes: WP_077615843.1

8. Homoserine kinase, EC 2.7.1.39
   ATP + L-Homoserine -> ADP + H+ + O-Phospho-L-homoserine  (cytosol)
   Genes: WP_077616186.1

9. Threonine synthase, EC 4.2.3.1
   H2O + O-Phospho-L-homoserine -> Phosphate + L-Threonine  (cytosol)
   Genes: WP_077615780.1

10. Succinyl-diaminopimelate desuccinylase, EC 3.5.1.18
   H2O + N-Succinyl-LL-2,6-diaminoheptanedioate -> LL-2,6-Diaminoheptanedioate + Succinate  (cytosol)
   Genes: WP_077616483.1 or WP_077616697.1

11. Diaminopimelate epimerase, EC 5.1.1.7
   LL-2,6-Diaminoheptanedioate <-> Meso-2,6-Diaminoheptanedioate  (cytosol)

12. Diaminopimelate decarboxylase, EC 4.1.1.20
   Meso-2,6-Diaminoheptanedioate + H+ -> CO2 + L-Lysine  (cytosol)
   Genes: WP_077615213.1

13. Lysine decarboxylase, EC 4.1.1.18
   H+ + L-Lysine -> 1,5-Diaminopentane + CO2  (cytosol)
   Genes: WP_077614590.1